MapMan bin: Protein modification > phosphorylation > protein kinase (Haspin)
Species: Sequoiadendron giganteum
Database: MapMan bin assignment (PLAZA 5.0)
Identifier: 18.4.11
Parent bin: Protein modification > phosphorylation

Genes assigned to this bin (1):
- SEGI_23402
